TRNA-queuosine biosynthesis in Aerococcus suis

Class: tRNA modification. Proteins placed by automatic annotation (unreviewed entries).

Member: tRNA-guanosine(34) preQ1 transglycosylase (EC 2.4.2.29). Genes: tgt (SAMN04487984_0130, A0A1W1Y2C2)
  7-aminomethyl-7-carbaguanine + guanosine(34) in tRNA = 7-aminomethyl-7-carbaguanosine(34) in tRNA + guanine [RHEA:24104]
Member: S-adenosylmethionine:tRNA ribosyltransferase-isomerase (EC 2.4.99.17). Genes: queA (SAMN04487984_0810, A0A1W1YLS7)
  7-aminomethyl-7-carbaguanosine(34) in tRNA + S-adenosyl-L-methionine = epoxyqueuosine(34) in tRNA + adenine + L-methionine + 2 H(+) [RHEA:32155]
